# LOC_Os08g45110 targets (part 4 of 10)

Organism: Oryza sativa Japonica Group
Source: PlantRegMap

Genes with the motif in their promoter, continued:
LOC_Os03g53270, LOC_Os03g53280, LOC_Os03g53310, LOC_Os03g53320, LOC_Os03g53400, LOC_Os03g53430, LOC_Os03g53440, LOC_Os03g53470, LOC_Os03g53500, LOC_Os03g53510, LOC_Os03g53630, LOC_Os03g53720, LOC_Os03g53740, LOC_Os03g53760, LOC_Os03g53770, LOC_Os03g53780, LOC_Os03g53800, LOC_Os03g53810, LOC_Os03g53845, LOC_Os03g53880, LOC_Os03g53890, LOC_Os03g53910, LOC_Os03g53920, LOC_Os03g53970, LOC_Os03g54020,
LOC_Os03g54030, LOC_Os03g54063, LOC_Os03g54070, LOC_Os03g54084, LOC_Os03g54160, LOC_Os03g54170, LOC_Os03g54200, LOC_Os03g54220, LOC_Os03g54230, LOC_Os03g54240, LOC_Os03g54750, LOC_Os03g54860, LOC_Os03g54890, LOC_Os03g54930, LOC_Os03g54960, LOC_Os03g54980, LOC_Os03g54990, LOC_Os03g55000, LOC_Os03g55014, LOC_Os03g55090, LOC_Os03g55094, LOC_Os03g55100, LOC_Os03g55140, LOC_Os03g55150, LOC_Os03g55200,
LOC_Os03g55240, LOC_Os03g55260, LOC_Os03g55280, LOC_Os03g55300, LOC_Os03g55330, LOC_Os03g55340, LOC_Os03g55350, LOC_Os03g55450, LOC_Os03g55480, LOC_Os03g55490, LOC_Os03g55670, LOC_Os03g55704, LOC_Os03g55730, LOC_Os03g55760, LOC_Os03g55784, LOC_Os03g55810, LOC_Os03g55930, LOC_Os03g55940, LOC_Os03g55980, LOC_Os03g56080, LOC_Os03g56140, LOC_Os03g56190, LOC_Os03g56241, LOC_Os03g56250, LOC_Os03g56260,
LOC_Os03g56300, LOC_Os03g56350, LOC_Os03g56360, LOC_Os03g56370, LOC_Os03g56390, LOC_Os03g56410, LOC_Os03g56480, LOC_Os03g56500, LOC_Os03g56590, LOC_Os03g56610, LOC_Os03g56620, LOC_Os03g56640, LOC_Os03g56670, LOC_Os03g56740, LOC_Os03g56800, LOC_Os03g56830, LOC_Os03g56960, LOC_Os03g56970, LOC_Os03g56980, LOC_Os03g56990, LOC_Os03g57040, LOC_Os03g57060, LOC_Os03g57070, LOC_Os03g57080, LOC_Os03g57090,
LOC_Os03g57100, LOC_Os03g57130, LOC_Os03g57190, LOC_Os03g57290, LOC_Os03g57300, LOC_Os03g57320, LOC_Os03g57349, LOC_Os03g57480, LOC_Os03g57510, LOC_Os03g57530, LOC_Os03g57540, LOC_Os03g57545, LOC_Os03g57620, LOC_Os03g57660, LOC_Os03g57670, LOC_Os03g57680, LOC_Os03g57690, LOC_Os03g57730, LOC_Os03g57740, LOC_Os03g57750, LOC_Os03g57790, LOC_Os03g57870, LOC_Os03g57880, LOC_Os03g57930, LOC_Os03g57950,
LOC_Os03g57980, LOC_Os03g58050, LOC_Os03g58120, LOC_Os03g58130, LOC_Os03g58140, LOC_Os03g58180, LOC_Os03g58204, LOC_Os03g58240, LOC_Os03g58260, LOC_Os03g58330, LOC_Os03g58350, LOC_Os03g58380, LOC_Os03g58410, LOC_Os03g58430, LOC_Os03g58470, LOC_Os03g58500, LOC_Os03g58520, LOC_Os03g58590, LOC_Os03g58640, LOC_Os03g58650, LOC_Os03g58690, LOC_Os03g58710, LOC_Os03g58720, LOC_Os03g58750, LOC_Os03g58764,
LOC_Os03g58780, LOC_Os03g58810, LOC_Os03g58850, LOC_Os03g58890, LOC_Os03g58910, LOC_Os03g58920, LOC_Os03g58930, LOC_Os03g58940, LOC_Os03g58980, LOC_Os03g59020, LOC_Os03g59030, LOC_Os03g59050, LOC_Os03g59060, LOC_Os03g59140, LOC_Os03g59160, LOC_Os03g59220, LOC_Os03g59225, LOC_Os03g59350, LOC_Os03g59400, LOC_Os03g59410, LOC_Os03g59460, LOC_Os03g59480, LOC_Os03g59500, LOC_Os03g59520, LOC_Os03g59540,
LOC_Os03g59550, LOC_Os03g59560, LOC_Os03g59630, LOC_Os03g59650, LOC_Os03g59670, LOC_Os03g59700, LOC_Os03g59710, LOC_Os03g59730, LOC_Os03g59760, LOC_Os03g59920, LOC_Os03g59930, LOC_Os03g59940, LOC_Os03g59950, LOC_Os03g60020, LOC_Os03g60080, LOC_Os03g60090, LOC_Os03g60100, LOC_Os03g60180, LOC_Os03g60240, LOC_Os03g60260, LOC_Os03g60360, LOC_Os03g60380, LOC_Os03g60390, LOC_Os03g60400, LOC_Os03g60410,
LOC_Os03g60520, LOC_Os03g60540, LOC_Os03g60560, LOC_Os03g60630, LOC_Os03g60660, LOC_Os03g60690, LOC_Os03g60730, LOC_Os03g60740, LOC_Os03g60750, LOC_Os03g60760, LOC_Os03g60780, LOC_Os03g60880, LOC_Os03g60910, LOC_Os03g60920, LOC_Os03g60960, LOC_Os03g61019, LOC_Os03g61030, LOC_Os03g61100, LOC_Os03g61130, LOC_Os03g61140, LOC_Os03g61290, LOC_Os03g61330, LOC_Os03g61340, LOC_Os03g61360, LOC_Os03g61390,
LOC_Os03g61400, LOC_Os03g61470, LOC_Os03g61480, LOC_Os03g61500, LOC_Os03g61530, LOC_Os03g61540, LOC_Os03g61550, LOC_Os03g61600, LOC_Os03g61610, LOC_Os03g61690, LOC_Os03g61730, LOC_Os03g61750, LOC_Os03g61800, LOC_Os03g61840, LOC_Os03g61860, LOC_Os03g61890, LOC_Os03g61960, LOC_Os03g61970, LOC_Os03g62040, LOC_Os03g62070, LOC_Os03g62100, LOC_Os03g62110, LOC_Os03g62160, LOC_Os03g62170, LOC_Os03g62180,
LOC_Os03g62210, LOC_Os03g62220, LOC_Os03g62250, LOC_Os03g62290, LOC_Os03g62360, LOC_Os03g62420, LOC_Os03g62430, LOC_Os03g62490, LOC_Os03g62510, LOC_Os03g62530, LOC_Os03g62550, LOC_Os03g62630, LOC_Os03g62680, LOC_Os03g62690, LOC_Os03g62700, LOC_Os03g62720, LOC_Os03g62750, LOC_Os03g62760, LOC_Os03g62770, LOC_Os03g62780, LOC_Os03g62900, LOC_Os03g63074, LOC_Os03g63140, LOC_Os03g63160, LOC_Os03g63170,
LOC_Os03g63210, LOC_Os03g63300, LOC_Os03g63330, LOC_Os03g63390, LOC_Os03g63400, LOC_Os03g63410, LOC_Os03g63420, LOC_Os03g63440, LOC_Os03g63490, LOC_Os03g63550, LOC_Os03g63554, LOC_Os03g63580, LOC_Os03g63590, LOC_Os03g63640, LOC_Os03g63660, LOC_Os03g63690, LOC_Os03g63700, LOC_Os03g63720, LOC_Os03g63730, LOC_Os03g63740, LOC_Os03g63800, LOC_Os03g63860, LOC_Os03g63880, LOC_Os03g63910, LOC_Os03g63980,
LOC_Os03g64080, LOC_Os03g64110, LOC_Os03g64140, LOC_Os03g64150, LOC_Os03g64160, LOC_Os03g64190, LOC_Os03g64330, LOC_Os03g64350, LOC_Os03g64360, LOC_Os03g64370, LOC_Os03g64415, LOC_Os04g01020, LOC_Os04g01030, LOC_Os04g01130, LOC_Os04g01240, LOC_Os04g01280, LOC_Os04g01290, LOC_Os04g01330, LOC_Os04g01460, LOC_Os04g01480, LOC_Os04g01490, LOC_Os04g01520, LOC_Os04g01530, LOC_Os04g01570, LOC_Os04g01580,
LOC_Os04g01600, LOC_Os04g01610, LOC_Os04g01620, LOC_Os04g01640, LOC_Os04g01830, LOC_Os04g01900, LOC_Os04g01950, LOC_Os04g01970, LOC_Os04g01980, LOC_Os04g01990, LOC_Os04g02070, LOC_Os04g02100, LOC_Os04g02150, LOC_Os04g02160, LOC_Os04g02310, LOC_Os04g02330, LOC_Os04g02380, LOC_Os04g02400, LOC_Os04g02470, LOC_Os04g02590, LOC_Os04g02600, LOC_Os04g02610, LOC_Os04g02630, LOC_Os04g02660, LOC_Os04g02670,
LOC_Os04g02680, LOC_Os04g02690, LOC_Os04g02730, LOC_Os04g02840, LOC_Os04g02850, LOC_Os04g02890, LOC_Os04g02940, LOC_Os04g03000, LOC_Os04g03140, LOC_Os04g03220, LOC_Os04g03240, LOC_Os04g03250, LOC_Os04g03360, LOC_Os04g03510, LOC_Os04g03520, LOC_Os04g03560, LOC_Os04g03680, LOC_Os04g03790, LOC_Os04g03860, LOC_Os04g03910, LOC_Os04g04000, LOC_Os04g04010, LOC_Os04g04020, LOC_Os04g04030, LOC_Os04g04070,
LOC_Os04g04140, LOC_Os04g04180, LOC_Os04g04200, LOC_Os04g04230, LOC_Os04g04240, LOC_Os04g04254, LOC_Os04g04290, LOC_Os04g04300, LOC_Os04g04310, LOC_Os04g04320, LOC_Os04g04330, LOC_Os04g04590, LOC_Os04g04660, LOC_Os04g04710, LOC_Os04g04750, LOC_Os04g04780, LOC_Os04g04790, LOC_Os04g04870, LOC_Os04g04950, LOC_Os04g04970, LOC_Os04g05020, LOC_Os04g05030, LOC_Os04g05050, LOC_Os04g05060, LOC_Os04g05080,
LOC_Os04g05120, LOC_Os04g05150, LOC_Os04g05230, LOC_Os04g05250, LOC_Os04g05330, LOC_Os04g05340, LOC_Os04g05370, LOC_Os04g05420, LOC_Os04g05430, LOC_Os04g05460, LOC_Os04g05530, LOC_Os04g05600, LOC_Os04g05630, LOC_Os04g05640, LOC_Os04g05680, LOC_Os04g05840, LOC_Os04g05860, LOC_Os04g05870, LOC_Os04g05880, LOC_Os04g05910, LOC_Os04g05940, LOC_Os04g05950, LOC_Os04g05960, LOC_Os04g06000, LOC_Os04g06110,
LOC_Os04g06170, LOC_Os04g06244, LOC_Os04g06280, LOC_Os04g06400, LOC_Os04g06560, LOC_Os04g06590, LOC_Os04g06650, LOC_Os04g06670, LOC_Os04g06734, LOC_Os04g06780, LOC_Os04g06850, LOC_Os04g06860, LOC_Os04g06870, LOC_Os04g06950, LOC_Os04g06980, LOC_Os04g07010, LOC_Os04g07030, LOC_Os04g07090, LOC_Os04g07170, LOC_Os04g07230, LOC_Os04g07280, LOC_Os04g07290, LOC_Os04g07310, LOC_Os04g07330, LOC_Os04g07350,
LOC_Os04g07380, LOC_Os04g07470, LOC_Os04g07500, LOC_Os04g07520, LOC_Os04g07540, LOC_Os04g07610, LOC_Os04g07690, LOC_Os04g07720, LOC_Os04g07850, LOC_Os04g07920, LOC_Os04g07970, LOC_Os04g08034, LOC_Os04g08060, LOC_Os04g08070, LOC_Os04g08110, LOC_Os04g08160, LOC_Os04g08170, LOC_Os04g08210, LOC_Os04g08320, LOC_Os04g08340, LOC_Os04g08360, LOC_Os04g08410, LOC_Os04g08440, LOC_Os04g08460, LOC_Os04g08470,
LOC_Os04g08530, LOC_Os04g08550, LOC_Os04g08600, LOC_Os04g08749, LOC_Os04g08792, LOC_Os04g09320, LOC_Os04g09330, LOC_Os04g09360, LOC_Os04g09410, LOC_Os04g09450, LOC_Os04g09500, LOC_Os04g09530, LOC_Os04g09550, LOC_Os04g09560, LOC_Os04g09590, LOC_Os04g09730, LOC_Os04g09750, LOC_Os04g09790, LOC_Os04g09800, LOC_Os04g09820, LOC_Os04g09840, LOC_Os04g09910, LOC_Os04g10130, LOC_Os04g10180, LOC_Os04g10190,
LOC_Os04g10210, LOC_Os04g10214, LOC_Os04g10219, LOC_Os04g10230, LOC_Os04g10260, LOC_Os04g10270, LOC_Os04g10280, LOC_Os04g10300, LOC_Os04g10330, LOC_Os04g10340, LOC_Os04g10360, LOC_Os04g10370, LOC_Os04g10420, LOC_Os04g10460, LOC_Os04g10470, LOC_Os04g10569, LOC_Os04g10600, LOC_Os04g10650, LOC_Os04g10730, LOC_Os04g10780, LOC_Os04g10790, LOC_Os04g10840, LOC_Os04g11004, LOC_Os04g11140, LOC_Os04g11230,
LOC_Os04g11240, LOC_Os04g11270, LOC_Os04g11330, LOC_Os04g11440, LOC_Os04g11450, LOC_Os04g11540, LOC_Os04g11590, LOC_Os04g11660, LOC_Os04g11680, LOC_Os04g11720, LOC_Os04g11790, LOC_Os04g11830, LOC_Os04g11860, LOC_Os04g11940, LOC_Os04g11956, LOC_Os04g11990, LOC_Os04g12040, LOC_Os04g12060, LOC_Os04g12070, LOC_Os04g12450, LOC_Os04g12480, LOC_Os04g12530, LOC_Os04g12550, LOC_Os04g12744, LOC_Os04g12790,
LOC_Os04g12850, LOC_Os04g12890, LOC_Os04g12980, LOC_Os04g13020, LOC_Os04g13190, LOC_Os04g13260, LOC_Os04g13340, LOC_Os04g13350, LOC_Os04g13420, LOC_Os04g13450, LOC_Os04g13550, LOC_Os04g13580, LOC_Os04g13610, LOC_Os04g13680, LOC_Os04g13690, LOC_Os04g13710, LOC_Os04g13770, LOC_Os04g13860, LOC_Os04g13890, LOC_Os04g13930, LOC_Os04g13970, LOC_Os04g13980, LOC_Os04g14130, LOC_Os04g14140, LOC_Os04g14210,
LOC_Os04g14240, LOC_Os04g14250, LOC_Os04g14270, LOC_Os04g14320, LOC_Os04g14370, LOC_Os04g14410, LOC_Os04g14510, LOC_Os04g14530, LOC_Os04g14560, LOC_Os04g14730, LOC_Os04g14740, LOC_Os04g14750, LOC_Os04g14790, LOC_Os04g14820, LOC_Os04g14840, LOC_Os04g14850, LOC_Os04g14860, LOC_Os04g14890, LOC_Os04g14950, LOC_Os04g14970, LOC_Os04g14980, LOC_Os04g15000, LOC_Os04g15550, LOC_Os04g15570, LOC_Os04g15600,
LOC_Os04g15620, LOC_Os04g15680, LOC_Os04g15780, LOC_Os04g15790, LOC_Os04g15890, LOC_Os04g15910, LOC_Os04g15944, LOC_Os04g16020, LOC_Os04g16060, LOC_Os04g16070, LOC_Os04g16110, LOC_Os04g16150, LOC_Os04g16160, LOC_Os04g16190, LOC_Os04g16380, LOC_Os04g16500, LOC_Os04g16540, LOC_Os04g16580, LOC_Os04g16630, LOC_Os04g16670, LOC_Os04g16690, LOC_Os04g16850, LOC_Os04g16870, LOC_Os04g16900, LOC_Os04g17064,
LOC_Os04g17080, LOC_Os04g17100, LOC_Os04g17120, LOC_Os04g17130, LOC_Os04g17200, LOC_Os04g17220, LOC_Os04g17230, LOC_Os04g17260, LOC_Os04g17270, LOC_Os04g17280, LOC_Os04g17310, LOC_Os04g17340, LOC_Os04g17440, LOC_Os04g17590, LOC_Os04g17669, LOC_Os04g17700, LOC_Os04g17760, LOC_Os04g18030, LOC_Os04g18110, LOC_Os04g18140, LOC_Os04g18230, LOC_Os04g18244, LOC_Os04g18280, LOC_Os04g18400, LOC_Os04g18410,
LOC_Os04g18430, LOC_Os04g18490, LOC_Os04g18510, LOC_Os04g18530, LOC_Os04g18570, LOC_Os04g18590, LOC_Os04g18740, LOC_Os04g18780, LOC_Os04g18790, LOC_Os04g18800, LOC_Os04g18820, LOC_Os04g18830, LOC_Os04g18860, LOC_Os04g18870, LOC_Os04g18920, LOC_Os04g18930, LOC_Os04g18950, LOC_Os04g18980, LOC_Os04g19030, LOC_Os04g19050, LOC_Os04g19090, LOC_Os04g19170, LOC_Os04g19310, LOC_Os04g19320, LOC_Os04g19330,
LOC_Os04g19380, LOC_Os04g19390, LOC_Os04g19460, LOC_Os04g19490, LOC_Os04g19550, LOC_Os04g19570, LOC_Os04g19590, LOC_Os04g19684, LOC_Os04g19720, LOC_Os04g19780, LOC_Os04g19830, LOC_Os04g19850, LOC_Os04g19910, LOC_Os04g19990, LOC_Os04g20180, LOC_Os04g20210, LOC_Os04g20220, LOC_Os04g20240, LOC_Os04g20270, LOC_Os04g20280, LOC_Os04g20320, LOC_Os04g20350, LOC_Os04g20360, LOC_Os04g20380, LOC_Os04g20400,
LOC_Os04g20450, LOC_Os04g20490, LOC_Os04g20510, LOC_Os04g20540, LOC_Os04g20590, LOC_Os04g20810, LOC_Os04g20990, LOC_Os04g21020, LOC_Os04g21030, LOC_Os04g21040, LOC_Os04g21060, LOC_Os04g21110, LOC_Os04g21120, LOC_Os04g21130, LOC_Os04g21150, LOC_Os04g21230, LOC_Os04g21260, LOC_Os04g21290, LOC_Os04g21320, LOC_Os04g21360, LOC_Os04g21460, LOC_Os04g21470, LOC_Os04g21570, LOC_Os04g21600, LOC_Os04g21610,
LOC_Os04g21650, LOC_Os04g21690, LOC_Os04g21700, LOC_Os04g21740, LOC_Os04g21810, LOC_Os04g21830, LOC_Os04g21840, LOC_Os04g21900, LOC_Os04g21980, LOC_Os04g21990, LOC_Os04g22040, LOC_Os04g22060, LOC_Os04g22130, LOC_Os04g22140, LOC_Os04g22210, LOC_Os04g22230, LOC_Os04g22300, LOC_Os04g22350, LOC_Os04g22360, LOC_Os04g22410, LOC_Os04g22420, LOC_Os04g22450, LOC_Os04g22510, LOC_Os04g22560, LOC_Os04g22570,
LOC_Os04g22680, LOC_Os04g22690, LOC_Os04g22700, LOC_Os04g22760, LOC_Os04g22780, LOC_Os04g22800, LOC_Os04g22820, LOC_Os04g22870, LOC_Os04g22940, LOC_Os04g22970, LOC_Os04g23000, LOC_Os04g23040, LOC_Os04g23170, LOC_Os04g23210, LOC_Os04g23250, LOC_Os04g23300, LOC_Os04g23510, LOC_Os04g23590, LOC_Os04g23660, LOC_Os04g23689, LOC_Os04g23710, LOC_Os04g23830, LOC_Os04g23849, LOC_Os04g23870, LOC_Os04g23880,
LOC_Os04g23890, LOC_Os04g23980, LOC_Os04g23990, LOC_Os04g24000, LOC_Os04g24080, LOC_Os04g24120, LOC_Os04g24140, LOC_Os04g24165, LOC_Os04g24170, LOC_Os04g24180, LOC_Os04g24200, LOC_Os04g24240, LOC_Os04g24274, LOC_Os04g24290, LOC_Os04g24294, LOC_Os04g24350, LOC_Os04g24360, LOC_Os04g24410, LOC_Os04g24414, LOC_Os04g24520, LOC_Os04g24530, LOC_Os04g24580, LOC_Os04g24600, LOC_Os04g24610, LOC_Os04g24670,
LOC_Os04g24710, LOC_Os04g24840, LOC_Os04g24860, LOC_Os04g24900, LOC_Os04g24930, LOC_Os04g24950, LOC_Os04g24960, LOC_Os04g24989, LOC_Os04g25060, LOC_Os04g25100, LOC_Os04g25180, LOC_Os04g25210, LOC_Os04g25260, LOC_Os04g25290, LOC_Os04g25320, LOC_Os04g25470, LOC_Os04g25480, LOC_Os04g25490, LOC_Os04g25550, LOC_Os04g25570, LOC_Os04g25600, LOC_Os04g25650, LOC_Os04g25770, LOC_Os04g25780, LOC_Os04g25790,
LOC_Os04g25820, LOC_Os04g25840, LOC_Os04g25880, LOC_Os04g25890, LOC_Os04g25950, LOC_Os04g25960, LOC_Os04g25990, LOC_Os04g26010, LOC_Os04g26140, LOC_Os04g26200, LOC_Os04g26220, LOC_Os04g26360, LOC_Os04g26420, LOC_Os04g26440, LOC_Os04g26450, LOC_Os04g26520, LOC_Os04g26620, LOC_Os04g26680, LOC_Os04g26700, LOC_Os04g26834, LOC_Os04g26841, LOC_Os04g26870, LOC_Os04g26890, LOC_Os04g26930, LOC_Os04g26994,
LOC_Os04g27010, LOC_Os04g27090, LOC_Os04g27180, LOC_Os04g27200, LOC_Os04g27220, LOC_Os04g27330, LOC_Os04g27380, LOC_Os04g27410, LOC_Os04g27440, LOC_Os04g27480, LOC_Os04g27560, LOC_Os04g27570, LOC_Os04g27600, LOC_Os04g27740, LOC_Os04g27750, LOC_Os04g27790, LOC_Os04g27800, LOC_Os04g27810, LOC_Os04g27820, LOC_Os04g27840, LOC_Os04g27860, LOC_Os04g27880, LOC_Os04g27960, LOC_Os04g27990, LOC_Os04g28010,
LOC_Os04g28040, LOC_Os04g28060, LOC_Os04g28120, LOC_Os04g28170, LOC_Os04g28180, LOC_Os04g28250, LOC_Os04g28260, LOC_Os04g28270, LOC_Os04g28280, LOC_Os04g28290, LOC_Os04g28310, LOC_Os04g28320, LOC_Os04g28330, LOC_Os04g28360, LOC_Os04g28390, LOC_Os04g28440, LOC_Os04g28490, LOC_Os04g28630, LOC_Os04g28640, LOC_Os04g28710, LOC_Os04g28720, LOC_Os04g28860, LOC_Os04g28980, LOC_Os04g29010, LOC_Os04g29040,
LOC_Os04g29050, LOC_Os04g29060, LOC_Os04g29080, LOC_Os04g29120, LOC_Os04g29240, LOC_Os04g29350, LOC_Os04g29380, LOC_Os04g29410, LOC_Os04g29440, LOC_Os04g29490, LOC_Os04g29510, LOC_Os04g29610, LOC_Os04g29630, LOC_Os04g29730, LOC_Os04g29780, LOC_Os04g29790, LOC_Os04g29850, LOC_Os04g29930, LOC_Os04g29950, LOC_Os04g30000, LOC_Os04g30050, LOC_Os04g30070, LOC_Os04g30080, LOC_Os04g30220, LOC_Os04g30370,
LOC_Os04g30410, LOC_Os04g30430, LOC_Os04g30470, LOC_Os04g30510, LOC_Os04g30680, LOC_Os04g30720, LOC_Os04g30780, LOC_Os04g30810, LOC_Os04g30820, LOC_Os04g30880, LOC_Os04g30910, LOC_Os04g30960, LOC_Os04g31000, LOC_Os04g31010, LOC_Os04g31130, LOC_Os04g31140, LOC_Os04g31180, LOC_Os04g31190, LOC_Os04g31230, LOC_Os04g31240, LOC_Os04g31270, LOC_Os04g31290, LOC_Os04g31300, LOC_Os04g31310, LOC_Os04g31340,
LOC_Os04g31500, LOC_Os04g31530, LOC_Os04g31540, LOC_Os04g31570, LOC_Os04g31580, LOC_Os04g31630, LOC_Os04g31670, LOC_Os04g31690, LOC_Os04g31710, LOC_Os04g31720, LOC_Os04g31820, LOC_Os04g31870, LOC_Os04g31910, LOC_Os04g31960, LOC_Os04g31971, LOC_Os04g32004, LOC_Os04g32010, LOC_Os04g32080, LOC_Os04g32090, LOC_Os04g32160, LOC_Os04g32180, LOC_Os04g32220, LOC_Os04g32250, LOC_Os04g32260, LOC_Os04g32300,
LOC_Os04g32310, LOC_Os04g32320, LOC_Os04g32390, LOC_Os04g32430, LOC_Os04g32460, LOC_Os04g32490, LOC_Os04g32510, LOC_Os04g32570, LOC_Os04g32650, LOC_Os04g32710, LOC_Os04g32760, LOC_Os04g32790, LOC_Os04g32870, LOC_Os04g32890, LOC_Os04g32900, LOC_Os04g33020, LOC_Os04g33030, LOC_Os04g33040, LOC_Os04g33080, LOC_Os04g33110, LOC_Os04g33115, LOC_Os04g33130, LOC_Os04g33180, LOC_Os04g33230, LOC_Os04g33280,
LOC_Os04g33300, LOC_Os04g33310, LOC_Os04g33390, LOC_Os04g33410, LOC_Os04g33470, LOC_Os04g33480, LOC_Os04g33550, LOC_Os04g33620, LOC_Os04g33710, LOC_Os04g33720, LOC_Os04g33760, LOC_Os04g33770, LOC_Os04g33800, LOC_Os04g33840, LOC_Os04g33870, LOC_Os04g33890, LOC_Os04g33940, LOC_Os04g34030, LOC_Os04g34130, LOC_Os04g34170, LOC_Os04g34180, LOC_Os04g34220, LOC_Os04g34230, LOC_Os04g34340, LOC_Os04g34500,
LOC_Os04g34550, LOC_Os04g34580, LOC_Os04g34640, LOC_Os04g34650, LOC_Os04g34670, LOC_Os04g34690, LOC_Os04g34740, LOC_Os04g34760, LOC_Os04g34850, LOC_Os04g34890, LOC_Os04g34910, LOC_Os04g34930, LOC_Os04g34970, LOC_Os04g34976, LOC_Os04g34984, LOC_Os04g35020, LOC_Os04g35080, LOC_Os04g35090, LOC_Os04g35170, LOC_Os04g35200, LOC_Os04g35220, LOC_Os04g35250, LOC_Os04g35260, LOC_Os04g35290, LOC_Os04g35305,
LOC_Os04g35330, LOC_Os04g35390, LOC_Os04g35420, LOC_Os04g35440, LOC_Os04g35480, LOC_Os04g35490, LOC_Os04g35500, LOC_Os04g35520, LOC_Os04g35580, LOC_Os04g35650, LOC_Os04g35670, LOC_Os04g35720, LOC_Os04g35730, LOC_Os04g35760, LOC_Os04g35770, LOC_Os04g35860, LOC_Os04g35864, LOC_Os04g35880, LOC_Os04g35930, LOC_Os04g35950, LOC_Os04g35990, LOC_Os04g36020, LOC_Os04g36050, LOC_Os04g36600, LOC_Os04g36610,
LOC_Os04g36630, LOC_Os04g36640, LOC_Os04g36650, LOC_Os04g36660, LOC_Os04g36710, LOC_Os04g36730, LOC_Os04g36750, LOC_Os04g36770, LOC_Os04g36840, LOC_Os04g36850, LOC_Os04g36880, LOC_Os04g37460, LOC_Os04g37470, LOC_Os04g37510, LOC_Os04g37520, LOC_Os04g37530, LOC_Os04g37630, LOC_Os04g37640, LOC_Os04g37660, LOC_Os04g37690, LOC_Os04g37740, LOC_Os04g37830, LOC_Os04g37860, LOC_Os04g37890, LOC_Os04g37930,
LOC_Os04g37940, LOC_Os04g37960, LOC_Os04g38000, LOC_Os04g38042, LOC_Os04g38230, LOC_Os04g38270, LOC_Os04g38274, LOC_Os04g38310, LOC_Os04g38330, LOC_Os04g38380, LOC_Os04g38480, LOC_Os04g38500, LOC_Os04g38540, LOC_Os04g38620, LOC_Os04g38630, LOC_Os04g38700, LOC_Os04g38730, LOC_Os04g38810, LOC_Os04g38885, LOC_Os04g38930, LOC_Os04g38980, LOC_Os04g39000, LOC_Os04g39050, LOC_Os04g39070, LOC_Os04g39100,
LOC_Os04g39140, LOC_Os04g39160, LOC_Os04g39220, LOC_Os04g39260, LOC_Os04g39270, LOC_Os04g39360, LOC_Os04g39400, LOC_Os04g39410, LOC_Os04g39420, LOC_Os04g39520, LOC_Os04g39570, LOC_Os04g39610, LOC_Os04g39650, LOC_Os04g39700, LOC_Os04g39740, LOC_Os04g39800, LOC_Os04g39890, LOC_Os04g39970, LOC_Os04g39990, LOC_Os04g40010, LOC_Os04g40040, LOC_Os04g40080, LOC_Os04g40110, LOC_Os04g40120, LOC_Os04g40130,
LOC_Os04g40290, LOC_Os04g40320, LOC_Os04g40330, LOC_Os04g40340, LOC_Os04g40370, LOC_Os04g40380, LOC_Os04g40400, LOC_Os04g40420, LOC_Os04g40460, LOC_Os04g40475, LOC_Os04g40490, LOC_Os04g40500, LOC_Os04g40520, LOC_Os04g40600, LOC_Os04g40720, LOC_Os04g40730, LOC_Os04g40740, LOC_Os04g40750, LOC_Os04g40760, LOC_Os04g40780, LOC_Os04g40840, LOC_Os04g40850, LOC_Os04g40870, LOC_Os04g40900, LOC_Os04g40970,
LOC_Os04g41010, LOC_Os04g41020, LOC_Os04g41030, LOC_Os04g41050, LOC_Os04g41080, LOC_Os04g41100, LOC_Os04g41120, LOC_Os04g41130, LOC_Os04g41140, LOC_Os04g41150, LOC_Os04g41200, LOC_Os04g41220, LOC_Os04g41229, LOC_Os04g41260, LOC_Os04g41280, LOC_Os04g41300, LOC_Os04g41390, LOC_Os04g41450, LOC_Os04g41490, LOC_Os04g41510, LOC_Os04g41630, LOC_Os04g41660, LOC_Os04g41780, LOC_Os04g41790, LOC_Os04g41810,
LOC_Os04g41875, LOC_Os04g41900, LOC_Os04g41950, LOC_Os04g42010, LOC_Os04g42030, LOC_Os04g42090, LOC_Os04g42095, LOC_Os04g42120, LOC_Os04g42134, LOC_Os04g42200, LOC_Os04g42220, LOC_Os04g42270, LOC_Os04g42280, LOC_Os04g42360, LOC_Os04g42430, LOC_Os04g42451, LOC_Os04g42530, LOC_Os04g42560, LOC_Os04g42580, LOC_Os04g42700, LOC_Os04g42770, LOC_Os04g42784, LOC_Os04g42800, LOC_Os04g42870, LOC_Os04g42880,
LOC_Os04g42900, LOC_Os04g42930, LOC_Os04g42960, LOC_Os04g42990, LOC_Os04g43030, LOC_Os04g43050, LOC_Os04g43080, LOC_Os04g43120, LOC_Os04g43140, LOC_Os04g43164, LOC_Os04g43370, LOC_Os04g43380, LOC_Os04g43400, LOC_Os04g43440, LOC_Os04g43550, LOC_Os04g43570, LOC_Os04g43580, LOC_Os04g43590, LOC_Os04g43610, LOC_Os04g43650, LOC_Os04g43690, LOC_Os04g43700, LOC_Os04g43750, LOC_Os04g43790, LOC_Os04g43800,
LOC_Os04g43880, LOC_Os04g43910, LOC_Os04g43922, LOC_Os04g43960, LOC_Os04g43990, LOC_Os04g44060, LOC_Os04g44070, LOC_Os04g44080, LOC_Os04g44090, LOC_Os04g44110, LOC_Os04g44140, LOC_Os04g44170, LOC_Os04g44180, LOC_Os04g44240, LOC_Os04g44270, LOC_Os04g44290, LOC_Os04g44380, LOC_Os04g44390, LOC_Os04g44470, LOC_Os04g44480, LOC_Os04g44540, LOC_Os04g44550, LOC_Os04g44560, LOC_Os04g44590, LOC_Os04g44660,
LOC_Os04g44670, LOC_Os04g44690, LOC_Os04g44710, LOC_Os04g44760, LOC_Os04g44770, LOC_Os04g44810, LOC_Os04g44960, LOC_Os04g45030, LOC_Os04g45040, LOC_Os04g45240, LOC_Os04g45280, LOC_Os04g45300, LOC_Os04g45310, LOC_Os04g45360, LOC_Os04g45440, LOC_Os04g45540, LOC_Os04g45580, LOC_Os04g45620, LOC_Os04g45650, LOC_Os04g45670, LOC_Os04g45750, LOC_Os04g45810, LOC_Os04g45910, LOC_Os04g45920, LOC_Os04g45940,
LOC_Os04g45950, LOC_Os04g45990, LOC_Os04g46010, LOC_Os04g46100, LOC_Os04g46110, LOC_Os04g46160, LOC_Os04g46170, LOC_Os04g46260, LOC_Os04g46310, LOC_Os04g46320, LOC_Os04g46330, LOC_Os04g46360, LOC_Os04g46370, LOC_Os04g46380, LOC_Os04g46384, LOC_Os04g46430, LOC_Os04g46470, LOC_Os04g46500, LOC_Os04g46580, LOC_Os04g46610, LOC_Os04g46620, LOC_Os04g46639, LOC_Os04g46690, LOC_Os04g46700, LOC_Os04g46730,
LOC_Os04g46800, LOC_Os04g46894, LOC_Os04g46910, LOC_Os04g46960, LOC_Os04g46980, LOC_Os04g47010, LOC_Os04g47090, LOC_Os04g47190, LOC_Os04g47200, LOC_Os04g47260, LOC_Os04g47270, LOC_Os04g47370, LOC_Os04g47520, LOC_Os04g47530, LOC_Os04g47555, LOC_Os04g47590, LOC_Os04g47640, LOC_Os04g47680, LOC_Os04g47700, LOC_Os04g47740, LOC_Os04g47780, LOC_Os04g47830, LOC_Os04g47950, LOC_Os04g47960, LOC_Os04g48020,
LOC_Os04g48140, LOC_Os04g48170, LOC_Os04g48240, LOC_Os04g48310, LOC_Os04g48320, LOC_Os04g48330, LOC_Os04g48480, LOC_Os04g48500, LOC_Os04g48580, LOC_Os04g48630, LOC_Os04g48690, LOC_Os04g48710, LOC_Os04g48720, LOC_Os04g48880, LOC_Os04g48970, LOC_Os04g49000, LOC_Os04g49050, LOC_Os04g49060, LOC_Os04g49070, LOC_Os04g49080, LOC_Os04g49270, LOC_Os04g49280, LOC_Os04g49370, LOC_Os04g49394, LOC_Os04g49520,
LOC_Os04g49530, LOC_Os04g49580, LOC_Os04g49610, LOC_Os04g49739, LOC_Os04g49780, LOC_Os04g49810, LOC_Os04g49840, LOC_Os04g49860, LOC_Os04g49880, LOC_Os04g49930, LOC_Os04g49954, LOC_Os04g49960, LOC_Os04g50040, LOC_Os04g50090, LOC_Os04g50130, LOC_Os04g50172, LOC_Os04g50180, LOC_Os04g50188, LOC_Os04g50208, LOC_Os04g50212, LOC_Os04g50660, LOC_Os04g50720, LOC_Os04g50800, LOC_Os04g50810, LOC_Os04g50864,
LOC_Os04g50910, LOC_Os04g50990, LOC_Os04g51009, LOC_Os04g51020, LOC_Os04g51050, LOC_Os04g51130, LOC_Os04g51140, LOC_Os04g51220, LOC_Os04g51250, LOC_Os04g51270, LOC_Os04g51280, LOC_Os04g51320, LOC_Os04g51360, LOC_Os04g51420, LOC_Os04g51480, LOC_Os04g51540, LOC_Os04g51560, LOC_Os04g51630, LOC_Os04g51680, LOC_Os04g51700, LOC_Os04g51800, LOC_Os04g51809, LOC_Os04g51850, LOC_Os04g51900, LOC_Os04g51950,
LOC_Os04g51960, LOC_Os04g51990, LOC_Os04g52040, LOC_Os04g52050, LOC_Os04g52060, LOC_Os04g52090, LOC_Os04g52130, LOC_Os04g52140, LOC_Os04g52164, LOC_Os04g52240, LOC_Os04g52260, LOC_Os04g52300, LOC_Os04g52340, LOC_Os04g52361, LOC_Os04g52420, LOC_Os04g52440, LOC_Os04g52520, LOC_Os04g52540, LOC_Os04g52560, LOC_Os04g52570, LOC_Os04g52580, LOC_Os04g52680, LOC_Os04g52684, LOC_Os04g52700, LOC_Os04g52725,
LOC_Os04g52740, LOC_Os04g52760, LOC_Os04g52770, LOC_Os04g52790, LOC_Os04g52800, LOC_Os04g52850, LOC_Os04g53030, LOC_Os04g53050, LOC_Os04g53120, LOC_Os04g53160, LOC_Os04g53200, LOC_Os04g53214, LOC_Os04g53270, LOC_Os04g53330, LOC_Os04g53350, LOC_Os04g53380, LOC_Os04g53410, LOC_Os04g53440, LOC_Os04g53490, LOC_Os04g53544, LOC_Os04g53550, LOC_Os04g53600, LOC_Os04g53606, LOC_Os04g53660, LOC_Os04g53680,
LOC_Os04g53700, LOC_Os04g53750, LOC_Os04g53790, LOC_Os04g53840, LOC_Os04g53870, LOC_Os04g53930, LOC_Os04g53950, LOC_Os04g53960, LOC_Os04g54040, LOC_Os04g54090, LOC_Os04g54100, LOC_Os04g54190, LOC_Os04g54320, LOC_Os04g54330, LOC_Os04g54340, LOC_Os04g54380, LOC_Os04g54390, LOC_Os04g54410, LOC_Os04g54420, LOC_Os04g54450, LOC_Os04g54620, LOC_Os04g54630, LOC_Os04g54660, LOC_Os04g54710, LOC_Os04g54759,
LOC_Os04g54820, LOC_Os04g54840, LOC_Os04g54870, LOC_Os04g54930, LOC_Os04g54960, LOC_Os04g55120, LOC_Os04g55130, LOC_Os04g55170, LOC_Os04g55210, LOC_Os04g55220, LOC_Os04g55270, LOC_Os04g55310, LOC_Os04g55330, LOC_Os04g55360, LOC_Os04g55530, LOC_Os04g55610, LOC_Os04g55670, LOC_Os04g55680, LOC_Os04g55700, LOC_Os04g55720, LOC_Os04g55760, LOC_Os04g55780, LOC_Os04g55790, LOC_Os04g55840, LOC_Os04g55860,
LOC_Os04g55870, LOC_Os04g55879, LOC_Os04g55899, LOC_Os04g55970, LOC_Os04g55980, LOC_Os04g56000, LOC_Os04g56010, LOC_Os04g56050, LOC_Os04g56100, LOC_Os04g56140, LOC_Os04g56220, LOC_Os04g56240, LOC_Os04g56280, LOC_Os04g56320, LOC_Os04g56350, LOC_Os04g56370, LOC_Os04g56510, LOC_Os04g56600, LOC_Os04g56630, LOC_Os04g56640, LOC_Os04g56646, LOC_Os04g56654, LOC_Os04g56710, LOC_Os04g56730, LOC_Os04g56760
